Cell Envelope Biosynthesis in Mesonia mobilis DSM 19841
Subsystem of EMBL GEMs Mesonia mobilis DSM 19841, a genome-scale metabolic model of Mesonia mobilis DSM 19841. It holds 109 reactions and 36 genes.
The model file names no subsystems; reactions are grouped by the subsystem or pathway that their identifiers have in BiGG, VMH, KEGG or MetaCyc, so a group may be only a fragment of its pathway.

- Acetoacetyl-ACP + H+ + NADPH ⇌ (3R)-3-Hydroxyacyl-[acyl-carrier protein] + NADP+ in the cytosol. 3-oxoacyl-[acyl-carrier-protein] reductase (n-C4:0) (EC 1.1.1.100), encoded by flxB or fabG or IE046_RS08005 or IE046_RS12410.
- (3R)-3-Hydroxyacyl-[acyl-carrier protein] → But-2-enoyl-[acyl-carrier protein] + H2O in the cytosol. 3-hydroxyacyl-[acyl-carrier-protein] dehydratase (n-C4:0) (EC 4.2.1.58), no gene assigned.
- But-2-enoyl-[acyl-carrier protein] + H+ + NADH → Butyryl-ACP (n-C4:0ACP) + NAD+ in the cytosol. Enoyl-[acyl-carrier-protein] reductase (NADH) (n-C4:0) (EC 2.3.1.-), encoded by IE046_RS12640 or IE046_RS10875.
- Butyryl-ACP (n-C4:0ACP) + H+ + Malonyl-[acyl-carrier protein] → 3-Oxohexanoyl-[acyl-carrier protein] + Acyl carrier protein + CO2 in the cytosol. 3-oxoacyl-[acyl-carrier-protein] synthase (n-C6:0) (EC 2.3.1.86), encoded by IE046_RS04420 or fabF or IE046_RS11045.
- 3-Oxohexanoyl-[acyl-carrier protein] + H+ + NADPH ⇌ (R)-3-Hydroxyhexanoyl-[acyl-carrier protein] + NADP+ in the cytosol. 3-oxoacyl-[acyl-carrier-protein] reductase (n-C6:0) (EC 2.3.1.86), encoded by flxB or fabG or IE046_RS08005 or IE046_RS12410.
- (R)-3-Hydroxyhexanoyl-[acyl-carrier protein] → H2O + Trans-Hex-2-enoyl-[acyl-carrier protein] in the cytosol. 3-hydroxyacyl-[acyl-carrier-protein] dehydratase (n-C6:0) (EC 4.2.1.59), no gene assigned.
- H+ + NADH + Trans-Hex-2-enoyl-[acyl-carrier protein] → Hexanoyl-ACP (n-C6:0ACP) + NAD+ in the cytosol. Enoyl-[acyl-carrier-protein] reductase (NADH) (n-C6:0) (EC 2.3.1.-), encoded by IE046_RS12640 or IE046_RS10875.
- H+ + Hexanoyl-ACP (n-C6:0ACP) + Malonyl-[acyl-carrier protein] → 3-Oxooctanoyl-[acyl-carrier protein] + Acyl carrier protein + CO2 in the cytosol. 3-oxoacyl-[acyl-carrier-protein] synthase (n-C8:0) (EC 2.3.1.86), encoded by IE046_RS04420 or fabF or IE046_RS11045.
- 3-Oxooctanoyl-[acyl-carrier protein] + H+ + NADPH ⇌ (R)-3-Hydroxyoctanoyl-[acyl-carrier protein] + NADP+ in the cytosol. 3-oxoacyl-[acyl-carrier-protein] reductase (n-C8:0) (EC 2.3.1.86), encoded by flxB or fabG or IE046_RS08005 or IE046_RS12410.
- (R)-3-Hydroxyoctanoyl-[acyl-carrier protein] → H2O + Trans-Oct-2-enoyl-[acyl-carrier protein] in the cytosol. 3-hydroxyacyl-[acyl-carrier-protein] dehydratase (n-C8:0) (EC 4.2.1.59), no gene assigned.
- H+ + NADH + Trans-Oct-2-enoyl-[acyl-carrier protein] → NAD+ + Octanoyl-ACP (n-C8:0ACP) in the cytosol. Enoyl-[acyl-carrier-protein] reductase (NADH) (n-C8:0) (EC 2.3.1.-), encoded by IE046_RS12640 or IE046_RS10875.
- H+ + Malonyl-[acyl-carrier protein] + Octanoyl-ACP (n-C8:0ACP) → 3-Oxodecanoyl-[acyl-carrier protein] + Acyl carrier protein + CO2 in the cytosol. 3-oxoacyl-[acyl-carrier-protein] synthase (n-C10:0) (EC 2.3.1.86), encoded by IE046_RS04420 or fabF or IE046_RS11045.
- 3-Oxodecanoyl-[acyl-carrier protein] + H+ + NADPH ⇌ (R)-3-Hydroxydecanoyl-[acyl-carrier protein] + NADP+ in the cytosol. 3-oxoacyl-[acyl-carrier-protein] reductase (n-C10:0) (EC 2.3.1.86), encoded by flxB or fabG or IE046_RS08005 or IE046_RS12410.
- (R)-3-Hydroxydecanoyl-[acyl-carrier protein] → H2O + Trans-Dec-2-enoyl-[acyl-carrier protein] in the cytosol. 3-hydroxyacyl-[acyl-carrier-protein] dehydratase (n-C10:0) (EC 4.2.1.59), no gene assigned.
- H+ + NADH + Trans-Dec-2-enoyl-[acyl-carrier protein] → Decanoyl-ACP (n-C10:0ACP) + NAD+ in the cytosol. Enoyl-[acyl-carrier-protein] reductase (NADH) (n-C10:0) (EC 2.3.1.-), encoded by IE046_RS12640 or IE046_RS10875.
- Decanoyl-ACP (n-C10:0ACP) + H+ + Malonyl-[acyl-carrier protein] → 3-Oxododecanoyl-[acyl-carrier protein] + Acyl carrier protein + CO2 in the cytosol. 3-oxoacyl-[acyl-carrier-protein] synthase (n-C12:0) (EC 2.3.1.86), encoded by IE046_RS04420 or fabF or IE046_RS11045.
- 3-Oxododecanoyl-[acyl-carrier protein] + H+ + NADPH ⇌ (R)-3-Hydroxydodecanoyl-[acyl-carrier protein] + NADP+ in the cytosol. 3-oxoacyl-[acyl-carrier-protein] reductase (n-C12:0) (EC 2.3.1.86), encoded by flxB or fabG or IE046_RS08005 or IE046_RS12410.
- (R)-3-Hydroxydodecanoyl-[acyl-carrier protein] → H2O + Trans-Dodec-2-enoyl-[acyl-carrier protein] in the cytosol. 3-hydroxyacyl-[acyl-carrier-protein] dehydratase (n-C12:0) (EC 4.2.1.59), no gene assigned.
- H+ + NADH + Trans-Dodec-2-enoyl-[acyl-carrier protein] → Dodecanoyl-ACP (n-C12:0ACP) + NAD+ in the cytosol. Enoyl-[acyl-carrier-protein] reductase (NADH) (n-C12:0) (EC 2.3.1.-), encoded by IE046_RS12640 or IE046_RS10875.
- Dodecanoyl-ACP (n-C12:0ACP) + H+ + Malonyl-[acyl-carrier protein] → 3-Oxotetradecanoyl-[acyl-carrier protein] + Acyl carrier protein + CO2 in the cytosol. 3-oxoacyl-[acyl-carrier-protein] synthase (n-C14:0) (EC 2.3.1.86), encoded by IE046_RS04420 or fabF or IE046_RS11045.
- 3-Oxotetradecanoyl-[acyl-carrier protein] + H+ + NADPH ⇌ (R)-3-Hydroxytetradecanoyl-[acyl-carrier protein] + NADP+ in the cytosol. 3-oxoacyl-[acyl-carrier-protein] reductase (n-C14:0) (EC 2.3.1.86), encoded by flxB or fabG or IE046_RS08005 or IE046_RS12410.
- (R)-3-Hydroxytetradecanoyl-[acyl-carrier protein] → H2O + Trans-Tetradec-2-enoyl-[acyl-carrier protein] in the cytosol. 3-hydroxyacyl-[acyl-carrier-protein] dehydratase (n-C14:0) (EC 4.2.1.59), no gene assigned.
- H+ + NADH + Trans-Tetradec-2-enoyl-[acyl-carrier protein] → Myristoyl-ACP (n-C14:0ACP) + NAD+ in the cytosol. Enoyl-[acyl-carrier-protein] reductase (NADH) (n-C14:0) (EC 2.3.1.-), encoded by IE046_RS12640 or IE046_RS10875.
- H+ + Malonyl-[acyl-carrier protein] + Myristoyl-ACP (n-C14:0ACP) → 3-Oxohexadecanoyl-[acyl-carrier protein] + Acyl carrier protein + CO2 in the cytosol. 3-oxoacyl-[acyl-carrier-protein] synthase (n-C16:0) (EC 2.3.1.86), encoded by IE046_RS04420 or fabF or IE046_RS11045.
- 3-Oxohexadecanoyl-[acyl-carrier protein] + H+ + NADPH ⇌ R-3-hydroxypalmitoyl-[acyl-carrier protein] + NADP+ in the cytosol. 3-oxoacyl-[acyl-carrier-protein] reductase (n-C16:0) (EC 2.3.1.86), encoded by flxB or fabG or IE046_RS08005 or IE046_RS12410.
- R-3-hydroxypalmitoyl-[acyl-carrier protein] → H2O + Trans-Hexadec-2-enoyl-[acyl-carrier protein] in the cytosol. 3-hydroxyacyl-[acyl-carrier-protein] dehydratase (n-C16:0) (EC 4.2.1.59), no gene assigned.
- H+ + NADH + Trans-Hexadec-2-enoyl-[acyl-carrier protein] → NAD+ + Palmitoyl-ACP (n-C16:0ACP) in the cytosol. Enoyl-[acyl-carrier-protein] reductase (NADH) (n-C16:0) (EC 1.3.1.9), encoded by IE046_RS12640 or IE046_RS10875.
- H+ + Malonyl-[acyl-carrier protein] + Palmitoyl-ACP (n-C16:0ACP) → 3-Oxooctadecanoyl-[acyl-carrier protein] + Acyl carrier protein + CO2 in the cytosol. 3-oxoacyl-[acyl-carrier-protein] synthase (n-C18:0) (EC 2.3.1.41), encoded by IE046_RS04420 or fabF or IE046_RS11045.
- 3-Oxooctadecanoyl-[acyl-carrier protein] + H+ + NADPH ⇌ (R)-3-Hydroxyoctadecanoyl-[acyl-carrier protein] + NADP+ in the cytosol. 3-oxoacyl-[acyl-carrier-protein] reductase (n-C18:0) (EC 1.1.1.100), encoded by flxB or fabG or IE046_RS08005 or IE046_RS12410.
- (R)-3-Hydroxyoctadecanoyl-[acyl-carrier protein] → H2O + Trans-octadec-2-enoyl-[acyl-carrier protein] in the cytosol. 3-hydroxyacyl-[acyl-carrier-protein] dehydratase (n-C18:0) (EC 4.2.1.61), no gene assigned.
- H+ + NADH + Trans-octadec-2-enoyl-[acyl-carrier protein] → NAD+ + Octadecanoyl-ACP (n-C18:0ACP) in the cytosol. Enoyl-[acyl-carrier-protein] reductase (NADH) (n-C18:0) (EC 1.3.1.9), encoded by IE046_RS12640 or IE046_RS10875.
- H+ + NADPH + Trans-octadec-2-enoyl-[acyl-carrier protein] → NADP+ + Octadecanoyl-ACP (n-C18:0ACP) in the cytosol. Enoyl-[acyl-carrier-protein] reductase (NADPH) (n-C18:0) (EC 1.3.1.10), encoded by IE046_RS12640.
- Acyl carrier protein + ATP + Tetradecanoate (n-C14:0) → AMP + Myristoyl-ACP (n-C14:0ACP) + Diphosphate in the cytosol. Acyl-[acyl-carrier-protein] synthetase (n-C14:0) (EC 6.2.1.20), no gene assigned.
- H2O + Myristoyl-ACP (n-C14:0ACP) → Acyl carrier protein + H+ + Tetradecanoate (n-C14:0) in the cytosol. Fatty-acyl-ACP hydrolase (EC 3.1.2.14), encoded by IE046_RS10255.
- Acyl carrier protein + ATP + Hexadecenoate (n-C16:1) → AMP + Cis-hexadec-9-enoyl-[acyl-carrier protein] (n-C16:1) + Diphosphate in the cytosol. Acyl-[acyl-carrier-protein] synthetase  (n-C16:1), no gene assigned.
- H+ + Cis-hexadec-9-enoyl-[acyl-carrier protein] (n-C16:1) + Malonyl-[acyl-carrier protein] → 3-oxo-cis-vacc-11-enoyl-[acyl-carrier protein] + Acyl carrier protein + CO2 in the cytosol. 3-oxoacyl-[acyl-carrier-protein] synthase (n-C18:1) (EC 2.3.1.179), encoded by IE046_RS04420 or fabF or IE046_RS11045.
- 3-oxo-cis-vacc-11-enoyl-[acyl-carrier protein] + H+ + NADPH → (R)-3-hydroxy-cis-vacc-11-enoyl-[acyl-carrier protein] + NADP+ in the cytosol. 3-oxoacyl-[acyl-carrier-protein] reductase (n-C18:1) (EC 1.1.1.100), encoded by flxB or fabG or IE046_RS08005 or IE046_RS12410.
- (R)-3-hydroxy-cis-vacc-11-enoyl-[acyl-carrier protein] → H2O + Trans-3-cis-11-vacceoyl-[acyl-carrier protein] in the cytosol. 3-hydroxyacyl-[acyl-carrier-protein] dehydratase (n-C18:1) (EC 4.2.1.61), no gene assigned.
- H+ + NADH + Trans-3-cis-11-vacceoyl-[acyl-carrier protein] → NAD+ + Cis-octadec-11-enoyl-[acyl-carrier protein] (n-C18:1) in the cytosol. Enoyl-[acyl-carrier-protein] reductase (NADH) (n-C18:1) (EC 1.3.1.9), encoded by IE046_RS12640 or IE046_RS10875.
- H+ + NADPH + Trans-3-cis-11-vacceoyl-[acyl-carrier protein] → NADP+ + Cis-octadec-11-enoyl-[acyl-carrier protein] (n-C18:1) in the cytosol. Enoyl-[acyl-carrier-protein] reductase (NADPH) (n-C18:1) (EC 1.3.1.10), encoded by IE046_RS12640.
- Acyl carrier protein + ATP + Dodecanoate (n-C12:0) → AMP + Dodecanoyl-ACP (n-C12:0ACP) + Diphosphate in the cytosol. Acyl-[acyl-carrier-protein] synthetase  (n-C12:0) (EC 6.2.1.), no gene assigned.
- Acyl carrier protein + ATP + Octanoate (n-C8:0) → AMP + Octanoyl-ACP (n-C8:0ACP) + Diphosphate in the cytosol. Acyl-[acyl-carrier-protein] synthetase  (n-C8:0) (EC 6.2.1.), no gene assigned.
- H2O + Octanoyl-ACP (n-C8:0ACP) → Acyl carrier protein + H+ + Octanoate (n-C8:0) in the cytosol. Fatty-acyl-ACP hydrolase (EC 3.1.2.21), encoded by IE046_RS10255.
- H2O + Cis-hexadec-9-enoyl-[acyl-carrier protein] (n-C16:1) → Acyl carrier protein + H+ + Hexadecenoate (n-C16:1) in the cytosol. Fatty-acyl-ACP hydrolase (EC 3.1.2.14), encoded by IE046_RS10255.
- H2O + Palmitoyl-ACP (n-C16:0ACP) → Acyl carrier protein + H+ + Hexadecanoate (n-C16:0) in the cytosol. Fatty-acyl-ACP hydrolase (EC 3.1.2.14), encoded by IE046_RS10255.
- H+ + NADPH + Trans-Hexadec-2-enoyl-[acyl-carrier protein] → NADP+ + Palmitoyl-ACP (n-C16:0ACP) in the cytosol. Enoyl-[acyl-carrier-protein] reductase (NADPH) (n-C16:0) (EC 1.3.1.10), encoded by IE046_RS12640.
- H+ + NADPH + Trans-Tetradec-2-enoyl-[acyl-carrier protein] → Myristoyl-ACP (n-C14:0ACP) + NADP+ in the cytosol. Enoyl-[acyl-carrier-protein] reductase (NADPH) (n-C14:0) (EC 2.3.1.86), encoded by IE046_RS12640.
- H+ + NADPH + Trans-Dodec-2-enoyl-[acyl-carrier protein] → Dodecanoyl-ACP (n-C12:0ACP) + NADP+ in the cytosol. Enoyl-[acyl-carrier-protein] reductase (NADPH) (n-C12:0) (EC 2.3.1.86), encoded by IE046_RS12640.
- H+ + NADPH + Trans-Dec-2-enoyl-[acyl-carrier protein] → Decanoyl-ACP (n-C10:0ACP) + NADP+ in the cytosol. Enoyl-[acyl-carrier-protein] reductase (NADPH) (n-C10:0) (EC 2.3.1.86), encoded by IE046_RS12640.
- Trans-Dec-2-enoyl-[acyl-carrier protein] ⇌ Cis-dec-3-enoyl-[acyl-carrier protein] (n-C10:1) in the cytosol. Trans-2-decenoyl-ACP isomerase, no gene assigned.
- Cis-dec-3-enoyl-[acyl-carrier protein] (n-C10:1) + H+ + Malonyl-[acyl-carrier protein] → 3-oxo-cis-dodec-5-enoyl-[acyl-carrier protein] + Acyl carrier protein + CO2 in the cytosol. 3-oxoacyl-[acyl-carrier-protein] synthase (n-C12:1) (EC 2.3.1.41), encoded by IE046_RS04420 or fabF or IE046_RS11045.
- 3-oxo-cis-dodec-5-enoyl-[acyl-carrier protein] + H+ + NADPH → (R)-3-hydroxy-cis-dodec-5-enoyl-[acyl-carrier protein] + NADP+ in the cytosol. 3-oxoacyl-[acyl-carrier-protein] reductase (n-C12:1) (EC 1.1.1.100), encoded by flxB or fabG or IE046_RS08005 or IE046_RS12410.
- (R)-3-hydroxy-cis-dodec-5-enoyl-[acyl-carrier protein] → H2O + Trans-3-cis-5-dodecenoyl-[acyl-carrier protein] in the cytosol. 3-hydroxyacyl-[acyl-carrier-protein] dehydratase (n-C12:1) (EC 4.2.1.61), no gene assigned.
- H+ + NADH + Trans-3-cis-5-dodecenoyl-[acyl-carrier protein] → Cis-dodec-5-enoyl-[acyl-carrier protein] (n-C12:1) + NAD+ in the cytosol. Enoyl-[acyl-carrier-protein] reductase (NADH) (n-C12:1) (EC 1.3.1.9), encoded by IE046_RS12640 or IE046_RS10875.
- Cis-dodec-5-enoyl-[acyl-carrier protein] (n-C12:1) + H+ + Malonyl-[acyl-carrier protein] → 3-oxo-cis-myristol-7-eoyl-[acyl-carrier protein] + Acyl carrier protein + CO2 in the cytosol. 3-oxoacyl-[acyl-carrier-protein] synthase (n-C14:1) (EC 2.3.1.41), encoded by IE046_RS04420 or fabF or IE046_RS11045.
- 3-oxo-cis-myristol-7-eoyl-[acyl-carrier protein] + H+ + NADPH → (R)-3-hydroxy-cis-myristol-7-eoyl-[acyl-carrier protein] + NADP+ in the cytosol. 3-oxoacyl-[acyl-carrier-protein] reductase (n-C14:1) (EC 1.1.1.100), encoded by flxB or fabG or IE046_RS08005 or IE046_RS12410.
- (R)-3-hydroxy-cis-myristol-7-eoyl-[acyl-carrier protein] → H2O + Trans-3-cis-7-myristoleoyl-[acyl-carrier protein] in the cytosol. 3-hydroxyacyl-[acyl-carrier-protein] dehydratase (n-C14:1) (EC 4.2.1.61), no gene assigned.
- H+ + NADH + Trans-3-cis-7-myristoleoyl-[acyl-carrier protein] → NAD+ + Cis-tetradec-7-enoyl-[acyl-carrier protein] (n-C14:1) in the cytosol. Enoyl-[acyl-carrier-protein] reductase (NADH) (n-C14:1) (EC 1.3.1.9), encoded by IE046_RS12640 or IE046_RS10875.
- H+ + Malonyl-[acyl-carrier protein] + Cis-tetradec-7-enoyl-[acyl-carrier protein] (n-C14:1) → 3-oxo-cis-palm-9-eoyl-[acyl-carrier protein] + Acyl carrier protein + CO2 in the cytosol. 3-oxoacyl-[acyl-carrier-protein] synthase (n-C16:1) (EC 2.3.1.41), encoded by IE046_RS04420 or fabF or IE046_RS11045.
- 3-oxo-cis-palm-9-eoyl-[acyl-carrier protein] + H+ + NADPH → (R)-3-hydroxy-cis-palm-9-eoyl-[acyl-carrier protein] + NADP+ in the cytosol. 3-oxoacyl-[acyl-carrier-protein] reductase (n-C16:1) (EC 1.1.1.100), encoded by flxB or fabG or IE046_RS08005 or IE046_RS12410.
- (R)-3-hydroxy-cis-palm-9-eoyl-[acyl-carrier protein] → H2O + Trans-3-cis-9-palmitoleoyl-[acyl-carrier protein] in the cytosol. 3-hydroxyacyl-[acyl-carrier-protein] dehydratase (n-C16:1) (EC 4.2.1.61), no gene assigned.
- H+ + NADH + Trans-3-cis-9-palmitoleoyl-[acyl-carrier protein] → Cis-hexadec-9-enoyl-[acyl-carrier protein] (n-C16:1) + NAD+ in the cytosol. Enoyl-[acyl-carrier-protein] reductase (NADH) (n-C16:1) (EC 1.3.1.9), encoded by IE046_RS12640 or IE046_RS10875.
- H+ + NADPH + Trans-3-cis-9-palmitoleoyl-[acyl-carrier protein] → Cis-hexadec-9-enoyl-[acyl-carrier protein] (n-C16:1) + NADP+ in the cytosol. Enoyl-[acyl-carrier-protein] reductase (NADPH) (n-C16:1) (EC 1.3.1.10), encoded by IE046_RS12640.
- H2O + Cis-tetradec-7-enoyl-[acyl-carrier protein] (n-C14:1) → Acyl carrier protein + H+ + Tetradecenoate (n-C14:1) in the cytosol. Fatty-acyl-ACP hydrolase (EC 3.1.2.14), encoded by IE046_RS10255.
- H+ + NADPH + Trans-3-cis-7-myristoleoyl-[acyl-carrier protein] → NADP+ + Cis-tetradec-7-enoyl-[acyl-carrier protein] (n-C14:1) in the cytosol. Enoyl-[acyl-carrier-protein] reductase (NADPH) (n-C14:1) (EC 1.3.1.10), encoded by IE046_RS12640.
- H+ + NADPH + Trans-3-cis-5-dodecenoyl-[acyl-carrier protein] → Cis-dodec-5-enoyl-[acyl-carrier protein] (n-C12:1) + NADP+ in the cytosol. Enoyl-[acyl-carrier-protein] reductase (NADPH) (n-C12:1) (EC 1.3.1.10), encoded by IE046_RS12640.
- H+ + NADPH + Trans-Oct-2-enoyl-[acyl-carrier protein] → NADP+ + Octanoyl-ACP (n-C8:0ACP) in the cytosol. Enoyl-[acyl-carrier-protein] reductase (NADPH) (n-C8:0) (EC 2.3.1.86), encoded by IE046_RS12640.
- H+ + NADPH + Trans-Hex-2-enoyl-[acyl-carrier protein] → Hexanoyl-ACP (n-C6:0ACP) + NADP+ in the cytosol. Enoyl-[acyl-carrier-protein] reductase (NADPH) (n-C6:0) (EC 2.3.1.86), encoded by IE046_RS12640.
- But-2-enoyl-[acyl-carrier protein] + H+ + NADPH → Butyryl-ACP (n-C4:0ACP) + NADP+ in the cytosol. Enoyl-[acyl-carrier-protein] reductase (NADPH) (n-C4:0) (EC 2.3.1.86), encoded by IE046_RS12640.
- 2 D-Alanine + ATP ⇌ ADP + D-Alanyl-D-alanine + H+ + Phosphate in the cytosol. D-alanine-D-alanine ligase (reversible) (EC 6.3.2.4), encoded by IE046_RS06660.
- D-Alanyl-D-alanine + ATP + UDP-N-acetylmuramoyl-L-alanyl-D-gamma-glutamyl-meso-2,6-diaminopimelate → ADP + H+ + Phosphate + UDP-N-acetylmuramoyl-L-alanyl-D-glutamyl-meso-2,6-diaminopimeloyl-D-alanyl-D-alanine in the cytosol. UDP-N-acetylmuramoyl-L-alanyl-D-glutamyl-meso-2,6-diaminopimeloyl-D-alanyl-D-alanine synthetase (EC 6.3.2.10), encoded by IE046_RS09370.
- Undecaprenyl phosphate + UDP-N-acetylmuramoyl-L-alanyl-D-glutamyl-meso-2,6-diaminopimeloyl-D-alanyl-D-alanine → Undecaprenyl-diphospho-N-acetylmuramoyl-L-alanyl-D-glutamyl-meso-2,6-diaminopimeloyl-D-alanyl-D-alanine + UMP in the cytosol. Phospho-N-acetylmuramoyl-pentapeptide-transferase (meso-2,6-diaminopimelate) (EC 2.7.8.13), encoded by mraY.
- UDP-N-acetyl-D-glucosamine + Undecaprenyl-diphospho-N-acetylmuramoyl-L-alanyl-D-glutamyl-meso-2,6-diaminopimeloyl-D-alanyl-D-alanine → H+ + Undecaprenyl-diphospho-N-acetylmuramoyl-(N-acetylglucosamine)-L-ala-D-glu-meso-2,6-diaminopimeloyl-D-ala-D-ala + UDP in the cytosol. UDP-N-acetylglucosamine-N-acetylmuramyl-(pentapeptide)pyrophosphoryl-undecaprenol N-acetylglucosamine transferase (EC 2.4.1.227), encoded by murG.
- H2O + Tetradecanoyl-CoA (n-C14:0CoA) → CoA + H+ + Tetradecanoate (n-C14:0) in the cytosol. Fatty-acid-CoA thioesterase (tetradecanoate) (EC 3.1.2.2), encoded by IE046_RS00150.
- H2O + Palmitoyl-CoA (n-C16:0CoA) → CoA + H+ + Hexadecanoate (n-C16:0) in the cytosol. Fatty-acid-CoA thioesterase (hexadecanoate) (EC 3.1.2.22), encoded by IE046_RS00150.
- ATP [cytosol] + CoA [cytosol] + H+ [periplasm] + Tetradecenoate (n-C14:1) [periplasm] → AMP [cytosol] + H+ [cytosol] + Diphosphate [cytosol] + Tetradecenoyl-CoA (n-C14:1CoA) [cytosol]. Fatty-acid-CoA ligase (tetradecenoate transport via vectoral Co-A coupling), no gene assigned.
- ATP [cytosol] + CoA [cytosol] + H+ [periplasm] + Hexadecenoate (n-C16:1) [periplasm] → AMP [cytosol] + H+ [cytosol] + Hexadecenoyl-CoA (n-C16:1CoA) [cytosol] + Diphosphate [cytosol]. Fatty-acid-CoA ligase (hexadecenoate transport via vectoral Co-A coupling), no gene assigned.
- H2O + Hexadecenoyl-CoA (n-C16:1CoA) → CoA + H+ + Hexadecenoate (n-C16:1) in the cytosol. Fatty-acid-CoA thioesterase (hexadecenoate), encoded by IE046_RS00150.
- ATP [cytosol] + CoA [cytosol] + H+ [periplasm] + Octadecanoate (n-C18:0) [periplasm] → AMP [cytosol] + H+ [cytosol] + Diphosphate [cytosol] + Stearoyl-CoA (n-C18:0CoA) [cytosol]. Fatty-acid-CoA ligase (octadecanoate transport via vectoral Co-A coupling), no gene assigned.
- ATP [cytosol] + CoA [cytosol] + H+ [periplasm] + Octadecenoate (n-C18:1) [periplasm] → AMP [cytosol] + H+ [cytosol] + Octadecenoyl-CoA (n-C18:1CoA) [cytosol] + Diphosphate [cytosol]. Fatty-acid-CoA ligase (octadecenoate transport via vectoral Co-A coupling), no gene assigned.
- Acetyl-CoA + D-Glucosamine 1-phosphate → N-Acetyl-D-glucosamine 1-phosphate + CoA + H+ in the cytosol. Glucosamine-1-phosphate N-acetyltransferase (EC 2.3.1.157), encoded by IE046_RS09920.
- N-Acetyl-D-glucosamine 1-phosphate + H+ + UTP → Diphosphate + UDP-N-acetyl-D-glucosamine in the cytosol. UDP-N-acetylglucosamine diphosphorylase (EC 2.7.7.23), encoded by IE046_RS09920.
- Phosphoenolpyruvate + UDP-N-acetyl-D-glucosamine → Phosphate + UDP-N-acetyl-3-O-(1-carboxyvinyl)-D-glucosamine in the cytosol. UDP-N-acetylglucosamine 1-carboxyvinyltransferase (EC 2.5.1.7), encoded by murA.
- H+ + NADPH + UDP-N-acetyl-3-O-(1-carboxyvinyl)-D-glucosamine → NADP+ + UDP-N-acetylmuramate in the cytosol. UDP-N-acetylenolpyruvoylglucosamine reductase (EC 1.3.1.98), encoded by murB.
- L-Alanine + ATP + UDP-N-acetylmuramate → ADP + H+ + Phosphate + UDP-N-acetylmuramoyl-L-alanine in the cytosol. UDP-N-acetylmuramoyl-L-alanine synthetase (EC 6.3.2.8), encoded by murC or IE046_RS13165.
- ATP + D-Glutamate + UDP-N-acetylmuramoyl-L-alanine → ADP + H+ + Phosphate + UDP-N-acetylmuramoyl-L-alanyl-D-glutamate in the cytosol. UDP-N-acetylmuramoyl-L-alanyl-D-glutamate synthetase (EC 6.3.2.9), encoded by murD.
- Meso-2,6-Diaminoheptanedioate + ATP + UDP-N-acetylmuramoyl-L-alanyl-D-glutamate → ADP + H+ + Phosphate + UDP-N-acetylmuramoyl-L-alanyl-D-gamma-glutamyl-meso-2,6-diaminopimelate in the cytosol. UDP-N-acetylmuramoyl-L-alanyl-D-glutamyl-meso-2,6-diaminopimelate synthetase (EC 6.3.2.13), encoded by IE046_RS07540.
- CTP + D-Glucose 1-phosphate + H+ ⇌ Diphosphate + CDP-glucose in the cytosol. Alpha-D-glucose cytidylyltransferase (EC 2.7.7.33), no gene assigned.
- CDP-glucose → H2O + CDP-4-dehydro-6-deoxy-D-glucose in the cytosol. CDP glucose 4 6 dehydratase (EC 4.2.1.45), no gene assigned.
- H+ + NADH + CDP-4-dehydro-6-deoxy-D-glucose → H2O + NAD+ + CDP-4-dehydro-3-6-dideoxy-D-glucose in the cytosol. CDP 4 dehydro 6 deoxyglucose reductase, no gene assigned.
- H+ + NADH + CDP-4-dehydro-3-6-dideoxy-D-glucose → NAD+ + CDP-abequose in the cytosol. CDP abequose synthase, no gene assigned.
- CDP-abequose + Undecaprenyl diphosphate galactose-rhamnose-mannose → CDP + H+ + Undecaprenyl diphosphate galactose-rhamnose-mannose-abequose in the cytosol. Abequosyl transferase, no gene assigned.
- Acetyl-CoA + Undecaprenyl diphosphate galactose-rhamnose-mannose-abequose → CoA + Undecaprenyl diphosphate galactose-rhamnose-mannose-abequose-acetyl in the cytosol. O-antigen Acetyl-Transferase, no gene assigned.
- DTTP + D-Glucose 1-phosphate + H+ → DTDPglucose + Diphosphate in the cytosol. Glucose-1-phosphate thymidylyltransferase (EC 2.7.7.24), encoded by rfbA or IE046_RS07160.
- DTDPglucose → DTDP-4-dehydro-6-deoxy-D-glucose + H2O in the cytosol. DTDPglucose 4,6-dehydratase (EC 4.2.1.46), encoded by IE046_RS08785 or rfbB or IE046_RS07155.
- DTDP-4-dehydro-6-deoxy-D-glucose → DTDP-4-dehydro-6-deoxy-L-mannose in the cytosol. DTDP-4-dehydrorhamnose 3,5-epimerase (EC 5.1.3.13), encoded by rfbC.
- DTDP-4-dehydro-6-deoxy-L-mannose + H+ + NADPH → DTDP-L-rhamnose + NADP+ in the cytosol. DTDP-4-dehydrorhamnose reductase (EC 1.1.1.133), encoded by rfbD.
- DTDP-L-rhamnose + Undecaprenyl diphosphate galactose → DTDP + H+ + Undecaprenyl diphosphate galactose-rhamnose in the cytosol. Rhamnosyl transferase, no gene assigned.
- GDP-D-mannose + Undecaprenyl diphosphate galactose-rhamnose → GDP + H+ + Undecaprenyl diphosphate galactose-rhamnose-mannose in the cytosol. Mannosyl transferase, no gene assigned.
- D-Glucose 1-phosphate + H+ + UTP → Diphosphate + UDPglucose in the cytosol. UTP-glucose-1-phosphate uridylyltransferase (irreversible) (EC 2.7.7.9), encoded by IE046_RS11585.
- H2O + 2 NAD+ + UDPglucose → 3 H+ + 2 NADH + UDP-D-glucuronate in the cytosol. UDPglucose 6-dehydrogenase (EC 1.1.1.22), encoded by IE046_RS11440.
- D-Fructose 6-phosphate + L-Glutamine → D-Glucosamine 6-phosphate + L-Glutamate in the cytosol. Glutamine-fructose-6-phosphate transaminase (EC 2.6.1.16), encoded by glmS.
- D-Glucosamine 1-phosphate ⇌ D-Glucosamine 6-phosphate in the cytosol. Phosphoglucosamine mutase (EC 5.4.2.10), no gene assigned.
- D-Glutamate ⇌ L-Glutamate in the cytosol. Glutamate racemase (EC 5.1.1.3), encoded by murI.
- GDP + H+ + D-Mannose 1-phosphate → GDP-D-mannose + Phosphate in the cytosol. Mannose-1-phosphate guanylyltransferase (GDP) (EC 2.7.7.22), encoded by IE046_RS09420.
- H2O + Undecaprenyl diphosphate → H+ + Phosphate + Undecaprenyl phosphate in the cytosol. Undecaprenyl-diphosphatase, encoded by IE046_RS08705.
- 2 H+ + Undecaprenyl phosphate + UDPgalactose → UMP + Undecaprenyl diphosphate galactose in the cytosol. Undecaprenol-phosphate galactosephosphotransferase, no gene assigned.
- Undecaprenyl phosphate + Uridine 5''-diphospho-{beta}-4-deoxy-4-amino-L-arabinose → Undecaprenyl phosphate-4-amino-4-deoxy-L-arabinose + UDP in the cytosol. Undecaprenyl phosphate 4-amino-4-deoxy L-arabinose synthase, encoded by IE046_RS07300.
- H2O + Undecaprenyl diphosphate → H+ + Phosphate + Undecaprenyl phosphate in the extracellular space. Undecaprenyl-diphosphatase (periplasm), encoded by IE046_RS08705.

Genes: flxB, fabG, IE046_RS08005, IE046_RS12410, IE046_RS04420, fabF, IE046_RS11045, IE046_RS06660, IE046_RS12640, IE046_RS10875, IE046_RS10255, IE046_RS00150, IE046_RS09920, rfbA, IE046_RS07160, IE046_RS11585, glmS, murI, IE046_RS09420, mraY, rfbC, rfbD, IE046_RS08785, rfbB, IE046_RS07155, IE046_RS07540, murA, murG, murD, murC, IE046_RS13165, murB, IE046_RS08705, IE046_RS11440, IE046_RS09370, IE046_RS07300